Ascorbate and aldarate metabolism - Exiguobacterium marinum
KEGG pathway emm00053
Organism: Exiguobacterium marinum (Prokaryotes > Bacteria > Bacilli > Exiguobacterium)
The steps and any description are KEGG's general ones. This genome's genes are matched to them by orthology.
Class: Metabolism > Carbohydrate metabolism

UDP-GlcA/GalA biosynthesis, UDP-Glc => UDP-GlcA => UDP-GalA (module M00999, complete in this genome)
Step 1: UDP-glucose => UDP-glucuronate. UDP-glucose + H2O + 2 NAD+ <=> UDP-glucuronate + 2 NADH + 2 H+ (R00286, EC 1.1.1.22). Catalysed by UDPglucose 6-dehydrogenase: PTI97_11365.
Step 2: UDP-glucuronate <=> UDP-D-galacturonate (R01385, EC 5.1.3.6). Catalysed by UDP-glucuronate 4-epimerase: PTI97_12305.

Further reactions
  D-Glucuronolactone <=> D-Glucarate. D-Glucuronolactone + NAD+ + 2 H2O <=> D-Glucarate + NADH + H+ (R02957, EC 1.2.1.3). Catalysed by aldehyde dehydrogenase (NAD+): PTI97_02720.
  2,5-Dioxopentanoate <=> 2-Oxoglutarate. 2,5-Dioxopentanoate + NADP+ + H2O <=> 2-Oxoglutarate + NADPH + H+ (R00264, EC 1.2.1.3). Catalysed by aldehyde dehydrogenase (NAD+): PTI97_02720.

Modules complete in this genome
  UDP-GlcA/GalA biosynthesis, UDP-Glc => UDP-GlcA => UDP-GalA (M00999)
